# Gle1
Organism: Rattus norvegicus (translated from human by orthology)
Identifier: Q4KLN4
Protein name: mRNA export factor GLE1

Regulation collected from pathway and interaction resources:
Mapk1 acts on Gle1 [PhosphoSite; PMID 30429220]
Signalling regulators without a cited paper, each acts on Gle1: Gsk3b, Mapk3, Mapk8 [PhosphoSite]
Phosphorylation at Ser90 by Mapk3 [PhosphoSite]; Gsk3b [PhosphoSite]; Mapk1 [PhosphoSite]; Mapk8 [PhosphoSite]
Phosphorylation at Ser94 by Mapk3 [PhosphoSite]; Gsk3b [PhosphoSite]; Mapk1 [PhosphoSite]; Mapk8 [PhosphoSite]
Phosphorylation at Ser100 by Mapk3 [PhosphoSite]; Gsk3b [PhosphoSite]; Mapk1 [PhosphoSite]; Mapk8 [PhosphoSite]
Phosphorylation at Thr103 by Mapk3 [PhosphoSite]; Gsk3b [PhosphoSite]; Mapk1 [PhosphoSite]; Mapk8 [PhosphoSite]
Binding partners, no direction known: A6K571 [HINT, HPRD; PMID 29899397, 33961781, 16000379]; Eif3f [HINT, Lit-BM-17, SPIKE; PMID 18724935, 24243016]; Gle1 [HINT, Lit-BM-17; PMID 24243016, 29899397]